A KEGG organism pathway
Organism: Desulfofundulus kuznetsovii (Prokaryotes > Bacteria > Clostridia > Desulfofundulus)
Derived from the reference map by orthology, which does not show that the pathway is active here.

Reactions:
- L-Glutamate => L-Glutamyl-tRNA(Gln). ATP + L-Glutamate + tRNA(Gln) <=> AMP + Diphosphate + L-Glutamyl-tRNA(Gln) (R03651, EC 6.1.1.24). Catalysed by nondiscriminating glutamyl-tRNA synthetase: Desku_3144.
- L-Glutamate => L-Glutamyl-tRNA(Glu). tRNA(Glu) + L-Glutamate + ATP <=> L-Glutamyl-tRNA(Glu) + Diphosphate + AMP (R05578, EC 6.1.1.24). Catalysed by nondiscriminating glutamyl-tRNA synthetase: Desku_3144.

Other genes on the map:
- Desku_R0013: tRNA-Ala [K14218]
- Desku_R0023: tRNA-Ala [K14218]
- Desku_R0027: tRNA-Ala [K14218]
- Desku_R0006: tRNA-Arg [K14219]
- Desku_R0007: tRNA-Arg [K14219]
- Desku_R0012: tRNA-Arg [K14219]
- Desku_R0048: tRNA-Arg [K14219]
- Desku_R0054: tRNA-Asn [K14220]
- Desku_R0028: tRNA-Asp [K14221]
- Desku_R0031: tRNA-Cys [K14222]
- Desku_R0018: tRNA-Gln [K14223]
- Desku_R0046: tRNA-Glu [K14224]
- Desku_R0057: tRNA-Glu [K14224]
- Desku_R0011: tRNA-Gly [K14225]
- Desku_R0030: tRNA-Gly [K14225]
- Desku_R0056: tRNA-Gly [K14225]
- Desku_R0017: tRNA-His [K14226]
- Desku_R0024: tRNA-Ile [K14227]
- Desku_R0014: tRNA-Leu [K14228]
- Desku_R0015: tRNA-Leu [K14228]
- Desku_R0020: tRNA-Leu [K14228]
- Desku_R0032: tRNA-Leu [K14228]
- Desku_R0037: tRNA-Leu [K14228]
- Desku_R0019: tRNA-Lys [K14229]
- Desku_R0036: tRNA-Lys [K14229]
- Desku_R0058: tRNA-Lys [K14229]
- Desku_R0047: tRNA-Met [K14230]
- Desku_R0049: tRNA-Met [K14230]
- Desku_R0051: tRNA-Met [K14230]
- Desku_R0029: tRNA-Phe [K14231]
- Desku_R0034: tRNA-Pro [K14232]
- Desku_R0035: tRNA-Pro [K14232]
- Desku_R0038: tRNA-Pro [K14232]
- Desku_R0004: tRNA-Ser [K14233]
- Desku_R0005: tRNA-Ser [K14233]
- Desku_R0008: tRNA-Ser [K14233]
- Desku_R0009: tRNA-Ser [K14233]
- Desku_R0016: tRNA-Thr [K14234]
- Desku_R0050: tRNA-Thr [K14234]
- Desku_R0053: tRNA-Thr [K14234]
- Desku_R0033: tRNA-Trp [K14235]
- Desku_R0052: tRNA-Tyr [K14236]
- Desku_R0021: tRNA-Val [K14237]
- Desku_R0039: tRNA-Val [K14237]
- Desku_R0045: tRNA-Val [K14237]
- Desku_R0059: tRNA-Sec [K14238]
- Desku_1682: Glutamyl-tRNA(Gln) amidotransferase subunit
- Desku_1681: Aspartyl/glutamyl-tRNA(Asn/Gln) amidotransferase subunit
- Desku_1683: Aspartyl/glutamyl-tRNA(Asn/Gln) amidotransferase subunit

Compounds on the reference map, across all species:
L-Glutamate; Glycine; L-Alanine; L-Lysine; L-Aspartate; L-Arginine; L-Glutamine; L-Serine; L-Methionine; L-Tryptophan; L-Phenylalanine; L-Tyrosine; L-Cysteine; Tetrahydrofolate; L-Leucine; L-Histidine; L-Proline; L-Asparagine; L-Valine; L-Threonine; 10-Formyltetrahydrofolate; L-Isoleucine; L-Alanyl-tRNA; O-Phospho-L-serine; L-Lysyl-tRNA; L-Leucyl-tRNA; L-Arginyl-tRNA(Arg); Glutaminyl-tRNA; Glycyl-tRNA(Gly); L-Methionyl-tRNA; L-Seryl-tRNA(Ser); L-Valyl-tRNA(Val); L-Prolyl-tRNA(Pro); L-Tyrosyl-tRNA(Tyr); L-Aspartyl-tRNA(Asp); L-Glutamyl-tRNA(Glu); L-Histidyl-tRNA(His); L-Threonyl-tRNA(Thr); L-Cysteinyl-tRNA(Cys); L-Isoleucyl-tRNA(Ile); N-Formylmethionyl-tRNA; L-Asparaginyl-tRNA(Asn); L-Phenylalanyl-tRNA(Phe); L-Tryptophanyl-tRNA(Trp); L-Glutamyl-tRNA(Gln); L-Aspartyl-tRNA(Asn); L-Seryl-tRNA(Sec); L-Selenocysteinyl-tRNA(Sec); L-Pyrrolysine; O-Phosphoseryl-tRNA(Sec); O-Phosphoseryl-tRNA(Cys); L-Pyrrolysyl-tRNA(Pyl)

This pathway is Aminoacyl-tRNA biosynthesis - Desulfofundulus kuznetsovii.
KEGG pathway dku00970
Class: Genetic Information Processing > Translation
